TRNA-queuosine biosynthesis in Dethiosulfovibrio salsuginis

Class: tRNA modification. Proteins placed by automatic annotation (unreviewed entries).

Member: tRNA-guanosine(34) preQ1 transglycosylase (EC 2.4.2.29). Genes: tgt (SAMN06275492_11010, A0A1X7J8W8)
  7-aminomethyl-7-carbaguanine + guanosine(34) in tRNA = 7-aminomethyl-7-carbaguanosine(34) in tRNA + guanine [RHEA:24104]
Member: S-adenosylmethionine:tRNA ribosyltransferase-isomerase (EC 2.4.99.17). Genes: queA (SAMN06275492_10166, A0A1X7I4W1)
  7-aminomethyl-7-carbaguanosine(34) in tRNA + S-adenosyl-L-methionine = epoxyqueuosine(34) in tRNA + adenine + L-methionine + 2 H(+) [RHEA:32155]
Member: epoxyqueuosine reductase (EC 1.17.99.6). Genes: queH (SAMN06275492_11220, A0A1X7JH92)
  epoxyqueuosine(34) in tRNA + AH2 = queuosine(34) in tRNA + A + H2O [RHEA:32159]
